Organism: Streptomyces ipomoeae 91-03. Proteins placed by automatic annotation (unreviewed entries).

Sub-pathway: N(2)-acetyl-L-ornithine from L-glutamate
Step 1 of 4: amino-acid N-acetyltransferase (EC 2.3.1.1); glutamate N-acetyltransferase (EC 2.3.1.35). Genes: argJ (STRIP9103_01598, L1KT17)
  L-glutamate + acetyl-CoA = N-acetyl-L-glutamate + CoA + H(+) [RHEA:24292]
  N(2)-acetyl-L-ornithine + L-glutamate = N-acetyl-L-glutamate + L-ornithine [RHEA:15349]
Step 2 of 4: acetylglutamate kinase (EC 2.7.2.8). Genes: argB (STRIP9103_01597, L1KSV0)
  N-acetyl-L-glutamate + ATP = N-acetyl-L-glutamyl 5-phosphate + ADP [RHEA:14629]
Step 3 of 4: N-acetyl-gamma-glutamyl-phosphate reductase (EC 1.2.1.38). Genes: argC (STRIP9103_01599, L1KTA6)
  N-acetyl-L-glutamate 5-semialdehyde + phosphate + NADP(+) = N-acetyl-L-glutamyl 5-phosphate + NADPH + H(+) [RHEA:21588]
Step 4 of 4: acetylornithine transaminase (EC 2.6.1.11). Genes: argD (STRIP9103_01596, L1KS32)
  N(2)-acetyl-L-ornithine + 2-oxoglutarate = N-acetyl-L-glutamate 5-semialdehyde + L-glutamate [RHEA:18049]

Sub-pathway: carbamoyl phosphate from bicarbonate
Step 1 of 1: carbamoyl-phosphate synthase (glutamine-hydrolyzing) (EC 6.3.5.5). Genes: carA (STRIP9103_01478, L1KZB8)
  hydrogencarbonate + L-glutamine + 2 ATP + H2O = carbamoyl phosphate + L-glutamate + 2 ADP + phosphate + 2 H(+) [RHEA:18633]
  L-glutamine + H2O = L-glutamate + NH4(+) [RHEA:15889]

Sub-pathway: L-arginine from L-ornithine and carbamoyl phosphate
Step 2 of 3: argininosuccinate synthase (EC 6.3.4.5). Genes: argG (STRIP9103_05070, L1KRA0)
  L-citrulline + L-aspartate + ATP = 2-(N(omega)-L-arginino)succinate + AMP + diphosphate + H(+) [RHEA:10932]
Step 3 of 3: argininosuccinate lyase (EC 4.3.2.1). Genes: argH (STRIP9103_01588, L1KSS4)
  2-(N(omega)-L-arginino)succinate = fumarate + L-arginine [RHEA:24020]

Not placed at a step:
Other members. Genes: argR (STRIP9103_01595, L1KST7)

Pathway: L-arginine biosynthesis (amino-acid biosynthesis) in Streptomyces ipomoeae 91-03.
